L-histidine degradation into L-glutamate in Marinifilum flexuosum

Class: Amino-acid degradation. Proteins placed by automatic annotation (unreviewed entries).

Sub-pathway: N-formimidoyl-L-glutamate from L-histidine
Step 1 of 3: histidine ammonia-lyase (EC 4.3.1.3). Genes: BXY64_4198 (A0A419WGK1)
  L-histidine = trans-urocanate + NH4(+) [RHEA:21232]
Step 2 of 3: urocanate hydratase (EC 4.2.1.49). Genes: BXY64_4197 (A0A419WGK5)
  4-imidazolone-5-propanoate = trans-urocanate + H2O [RHEA:13101]
Step 3 of 3: imidazolonepropionase (EC 3.5.2.7). Genes: hutI (BXY64_3850, A0A419WN68)
  4-imidazolone-5-propanoate + H2O = N-formimidoyl-L-glutamate [RHEA:23660]

Sub-pathway: L-glutamate from N-formimidoyl-L-glutamate (hydrolase route)
Step 1 of 1: formimidoylglutamase (EC 3.5.3.8). Genes: hutG (BXY64_0972, A0A419X867)
  N-formimidoyl-L-glutamate + H2O = formamide + L-glutamate [RHEA:22492]

Not placed at a step:
Other members. Genes: BXY64_4200 (A0A419WGH2)
